Purine synthesis in Proteus vulgaris 08MAS1600
Subsystem of AGORA2 Proteus vulgaris 08MAS1600, a genome-scale metabolic model of Proteus vulgaris 08MAS1600, version 2.01. It holds 13 reactions and 14 genes.
Reactions are grouped by the subsystem they have in other AGORA2 strains.

1. adenylsuccinate lyase, EC 4.3.2.2
   N6-(1,2-Dicarboxyethyl)-AMP ⇌ AMP + Fumarate  (cytoplasm)
   Genes: Proteus_vulgaris_08MAS1600__.RAST.CDS.1430 or Proteus_vulgaris_08MAS1600__.RAST.CDS.2255 or Proteus_vulgaris_08MAS1600__.RAST.CDS.1154

2. adenylosuccinate lyase, EC 4.3.2.2
   (S)-2-[5-Amino-1-(5-phospho-D-ribosyl)imidazole-4-carboxamido]succinate ⇌ 5-Amino-1-(5-Phospho-D-ribosyl)imidazole-4-carboxamide + Fumarate  (cytoplasm)
   Genes: Proteus_vulgaris_08MAS1600__.RAST.CDS.1430 or Proteus_vulgaris_08MAS1600__.RAST.CDS.1154 or Proteus_vulgaris_08MAS1600__.RAST.CDS.2255

3. Phosphoribosylaminoimidazolecarboxamide Formyltransferase, EC 2.1.2.3
   10-Formyltetrahydrofolate + 5-Amino-1-(5-Phospho-D-ribosyl)imidazole-4-carboxamide ⇌ 5-Formamido-1-(5-phospho-D-ribosyl)imidazole-4-carboxamide + 5,6,7,8-Tetrahydrofolate  (cytoplasm)
   Genes: Proteus_vulgaris_08MAS1600__.RAST.CDS.531 and Proteus_vulgaris_08MAS1600__.RAST.CDS.531

4. IMP Cyclohydrolase, EC 2.1.2.3, 3.5.4.10
   Water + IMP ⇌ 5-Formamido-1-(5-phospho-D-ribosyl)imidazole-4-carboxamide  (cytoplasm)
   Genes: Proteus_vulgaris_08MAS1600__.RAST.CDS.531 and Proteus_vulgaris_08MAS1600__.RAST.CDS.531

5. Glutamine Phosphoribosyldiphosphate Amidotransferase, EC 2.4.2.14
   L-glutamine + Water + 5-Phospho-alpha-D-ribose 1-diphosphate → L-glutamate + Diphosphate + 5-Phospho-beta-D-ribosylamine  (cytoplasm)
   Genes: Proteus_vulgaris_08MAS1600__.RAST.CDS.399

6. phosphoribosylglycinamide synthetase, EC 6.3.4.13
   ATP + Glycine + 5-Phospho-beta-D-ribosylamine → ADP + N1-(5-Phospho-D-ribosyl)glycinamide + proton + hydrogenphosphate  (cytoplasm)
   Genes: Proteus_vulgaris_08MAS1600__.RAST.CDS.530

7. phosphoribosylglycinamide formyltransferase, irreversible, EC 2.1.2.2
   10-Formyltetrahydrofolate + N1-(5-Phospho-D-ribosyl)glycinamide → N2-Formyl-N1-(5-phospho-D-ribosyl)glycinamide + proton + 5,6,7,8-Tetrahydrofolate  (cytoplasm)
   Genes: Proteus_vulgaris_08MAS1600__.RAST.CDS.2044

8. Phosphoribosylformylglycinamidine Synthase, EC 6.3.5.3
   ATP + N2-Formyl-N1-(5-phospho-D-ribosyl)glycinamide + L-glutamine + Water → ADP + 2-(Formamido)-N1-(5-phospho-D-ribosyl)acetamidine + L-glutamate + proton + hydrogenphosphate  (cytoplasm)
   Genes: unknown gene and Proteus_vulgaris_08MAS1600__.RAST.CDS.275 and Proteus_vulgaris_08MAS1600__.RAST.CDS.275

9. phosphoribosylaminoimidazole synthase, EC 6.3.3.1
   ATP + 2-(Formamido)-N1-(5-phospho-D-ribosyl)acetamidine → ADP + 5-amino-1-(5-phospho-D-ribosyl)imidazole + 2 proton + hydrogenphosphate  (cytoplasm)
   Genes: Proteus_vulgaris_08MAS1600__.RAST.CDS.2043

10. Phosphoribosylaminoimidazole carboxylase, EC 4.1.1.21
   5-amino-1-(5-phospho-D-ribosyl)imidazole + ATP + Bicarbonate → 5-amino-1-(5-phospho-D-ribosyl)imidazole-4-carboxylate + ADP + proton + hydrogenphosphate  (cytoplasm)
   Genes: Proteus_vulgaris_08MAS1600__.RAST.CDS.1754 and Proteus_vulgaris_08MAS1600__.RAST.CDS.1755

11. phosphoribosylaminoimidazolesuccinocarboxamide synthase, EC 6.3.2.6
   5-amino-1-(5-phospho-D-ribosyl)imidazole-4-carboxylate + L-aspartate + ATP → (S)-2-[5-Amino-1-(5-phospho-D-ribosyl)imidazole-4-carboxamido]succinate + ADP + proton + hydrogenphosphate  (cytoplasm)
   Genes: Proteus_vulgaris_08MAS1600__.RAST.CDS.2028

12. GAR transformylase-T, EC 2.1.2.-
   ATP + Formate + N1-(5-Phospho-D-ribosyl)glycinamide → ADP + N2-Formyl-N1-(5-phospho-D-ribosyl)glycinamide + proton + hydrogenphosphate  (cytoplasm)
   Genes: Proteus_vulgaris_08MAS1600__.RAST.CDS.1729

13. Insosine Kinase, EC 2.7.1.73
   ATP + Inosine → ADP + proton + IMP  (cytoplasm)
   Genes: Proteus_vulgaris_08MAS1600__.RAST.CDS.1734